Lipoate biosynthesis in Candidatus Hydrogenisulfobacillus filiaventi

Genome GCA_902809825.1 (Clostridia); 3 of 3 orthologous groups present.

- LipA, Lipoate synthase (COG0320; EC 2.8.1.8): R50_2755 (CAB1130244.1, 304 aa)
- LipB, Lipoate-protein ligase B (COG0321; EC 2.3.1.181): R50_2754 (CAB1130243.1, 234 aa)
- LplA, Lipoate-protein ligase A (COG0095; EC 6.3.1.20): R50_0683 (CAB1128189.1, 386 aa), R50_1395 (CAB1128901.1, 275 aa), R50_2342 (CAB1129839.1, 364 aa), R50_2344 (CAB1129841.1, 325 aa)
